A KEGG organism pathway
Organism: Alicyclobacillus curvatus (Prokaryotes > Bacteria > Bacilli > Alicyclobacillus)
Projected from a reference pathway through KEGG orthologs, so not all of it need apply to this organism.

## Genes
- fliE (JZ785_08200): flagellar hook-basal body complex protein FliE [K02408]
- fliF (JZ785_08195): flagellar M-ring protein FliF [K02409]
- fliG (JZ785_08190): flagellar motor switch protein FliG [K02410]
- JZ785_08185: hypothetical protein [K02411]
- JZ785_08180: FliI/YscN family ATPase [K02412; EC 7.4.2.8]
- JZ785_08145: flagellar basal body-associated FliL family protein [K02415]
- fliM (JZ785_08140): flagellar motor switch protein FliM [K02416]
- fliY (JZ785_08135): flagellar motor switch phosphatase FliY [K02417]
- JZ785_08125: flagellar biosynthetic protein FliO [K02418]
- fliP (JZ785_08120): flagellar type III secretion system pore protein FliP [K02419]
- fliQ (JZ785_08115): flagellar biosynthesis protein FliQ [K02420]
- fliR (JZ785_08110): flagellar biosynthetic protein FliR [K02421]
- flhA (JZ785_08100): flagellar biosynthesis protein FlhA [K02400]
- flhB (JZ785_08105): flagellar biosynthesis protein FlhB [K02401]
- flgB (JZ785_08210): flagellar basal body rod protein FlgB [K02387]
- flgC (JZ785_08205): flagellar basal body rod protein FlgC [K02388]
- JZ785_08160: flagellar hook capping protein [K02389]
- JZ785_15470: flagellar hook-basal body complex protein [K02390]
- JZ785_19885: flagellar basal body rod protein [K02390]
- JZ785_15475: flagellar hook-basal body protein [K02392]
- flgK (JZ785_15540): flagellar hook-associated protein FlgK [K02396]
- flgL (JZ785_15535): flagellar hook-associated protein FlgL [K02397]
- JZ785_15530: hypothetical protein [K02406]
- fliD (JZ785_15525): flagellar filament capping protein FliD [K02407]
- fliS (JZ785_15500): flagellar export chaperone FliS [K02422]
- JZ785_15320: flagellar motor protein [K02556]
- flgM (JZ785_15550): flagellar biosynthesis anti-sigma factor FlgM [K02398]
- JZ785_20525: amino acid ABC transporter substrate-binding protein [K02424]
- rpoD (JZ785_01575): RNA polymerase sigma factor RpoD [K03086]
- rpoN (JZ785_13900): RNA polymerase factor sigma-54 [K03092]

The pathway described above: Flagellar assembly - Alicyclobacillus curvatus
KEGG pathway acur02040
Class: Cellular Processes > Cell motility
